Organism: Phyllostachys edulis
Source: MapMan bin assignment (PLAZA 5.0)

Genes assigned to this bin (39):
PH02Gene01210 PH02Gene04138 PH02Gene04831 PH02Gene06054 PH02Gene07347 PH02Gene07365 PH02Gene07366 PH02Gene07368 PH02Gene07369 PH02Gene07370 PH02Gene07371 PH02Gene07373 PH02Gene07374 PH02Gene08934 PH02Gene09214 PH02Gene09374 PH02Gene13459 PH02Gene14753 PH02Gene14797 PH02Gene14900 PH02Gene14901 PH02Gene16489 PH02Gene16491 PH02Gene18539 PH02Gene24432
PH02Gene26836 PH02Gene37757 PH02Gene39475 PH02Gene40203 PH02Gene40643 PH02Gene41129 PH02Gene42786 PH02Gene42787 PH02Gene47142 PH02Gene48038 PH02Gene49814 PH02Gene51031 PH02Gene51104 PH02Gene51213

MapMan bin: External stimuli response > pathogen > defense mechanisms > systemic acquired resistance (SAR) > regulatory protein (CBP60/SARD)
Identifier: 26.9.3.1.4
Parent bin: External stimuli response > pathogen > defense mechanisms > systemic acquired resistance (SAR)
